One subsystem of AGORA2 Intestinibacter bartlettii ERR1022418, a genome-scale metabolic model of Intestinibacter bartlettii ERR1022418, version 2.01: 4 reactions and 3 genes.
Reactions are grouped by the subsystem they have in other AGORA2 strains.

1. N-acetylglutamate synthase, EC 2.3.1.1
   Acetyl-CoA + L-glutamate → N-acetyl-L-glutamate(2-) + CoA + H+  (cytoplasm)
   Genes: ERR1022418.contigs.RAST.CDS.298

2. N-acetyl-g-glutamyl-phosphate reductase, EC 1.2.1.38
   2-acetamido-5-oxopentanoate + NADP+ + phosphate ⇌ N-acetyl-L-gamma-glutamyl phosphate(3-) + H+ + NADPH  (cytoplasm)
   Genes: ERR1022418.contigs.RAST.CDS.297

3. L-Glutamate 5-Semialdehyde Dehydratase (Spontaneous)
   L-Glutamate 5-semialdehyde → 1-Pyrroline-5-carboxylate + H2O + H+  (cytoplasm)

4. ornithine carbamoyltransferase, EC 2.1.3.3
   Carbamoyl phosphate + Ornithine ⇌ L-citrulline + H+ + phosphate  (cytoplasm)
   Genes: ERR1022418.contigs.RAST.CDS.2390

Subsystem: Urea cycle